Folate biosynthesis - Klebsiella quasipneumoniae
KEGG pathway kqu00790
Organism: Klebsiella quasipneumoniae (Prokaryotes > Bacteria > Enterobacteria > Klebsiella)
Derived from the reference map by orthology, which does not show that the pathway is active here.
Class: Metabolism > Metabolism of cofactors and vitamins

Tetrahydrofolate biosynthesis, GTP => THF (module M00126, complete in this genome)
Step 1: GTP => Formamidopyrimidine nucleoside triphosphate. GTP + H2O <=> Formamidopyrimidine nucleoside triphosphate (R00428, EC 3.5.4.16). Catalysed by GTP cyclohydrolase IA: AVR78_22205.
Step 2: Formamidopyrimidine nucleoside triphosphate => 2,5-Diaminopyrimidine nucleoside triphosphate. Formamidopyrimidine nucleoside triphosphate + H2O <=> 2,5-Diaminopyrimidine nucleoside triphosphate + Formate (R05046, EC 3.5.4.16). Catalysed by GTP cyclohydrolase IA: AVR78_22205.
Step 3: 2,5-Diaminopyrimidine nucleoside triphosphate <=> 2,5-Diamino-6-(5'-triphosphoryl-3',4'-trihydroxy-2'-oxopentyl)-amino-4-oxopyrimidine (R05048, EC 3.5.4.16). Catalysed by GTP cyclohydrolase IA: AVR78_22205.
Step 4: 2,5-Diamino-6-(5'-triphosphoryl-3',4'-trihydroxy-2'-oxopentyl)-amino-4-oxopyrimidine => 7,8-Dihydroneopterin 3'-triphosphate. 7,8-Dihydroneopterin 3'-triphosphate + H2O <=> 2,5-Diamino-6-(5'-triphosphoryl-3',4'-trihydroxy-2'-oxopentyl)-amino-4-oxopyrimidine (R04639, EC 3.5.4.16). Catalysed by GTP cyclohydrolase IA: AVR78_22205.
Step 5: 7,8-Dihydroneopterin 3'-triphosphate => Dihydroneopterin phosphate. 7,8-Dihydroneopterin 3'-triphosphate + H2O <=> Dihydroneopterin phosphate + Diphosphate (R04638, EC 3.6.1.67). Catalysed by dihydroneopterin triphosphate diphosphatase: AVR78_21020.
Step 6: Dihydroneopterin phosphate => 7,8-Dihydroneopterin. Reaction R04621. No gene is listed for this step.
* Alternative to steps 5-6: 7,8-Dihydroneopterin 3'-triphosphate => 7,8-Dihydroneopterin. 7,8-Dihydroneopterin 3'-triphosphate + 3 H2O <=> 7,8-Dihydroneopterin + 3 Orthophosphate (R04620, EC 3.1.3.1). Catalysed by alkaline phosphatase: AVR78_09995.
Step 7: 7,8-Dihydroneopterin => 6-(Hydroxymethyl)-7,8-dihydropterin. 7,8-Dihydroneopterin <=> Glycolaldehyde + 6-(Hydroxymethyl)-7,8-dihydropterin (R03504, EC 4.1.2.25). Catalysed by 7,8-dihydroneopterin aldolase/epimerase/oxygenase: folB (AVR78_01170).
Step 8: 6-(Hydroxymethyl)-7,8-dihydropterin => 6-Hydroxymethyl-7,8-dihydropterin diphosphate. ATP + 6-(Hydroxymethyl)-7,8-dihydropterin <=> AMP + 6-Hydroxymethyl-7,8-dihydropterin diphosphate (R03503, EC 2.7.6.3). Catalysed by 2-amino-4-hydroxy-6-hydroxymethyldihydropteridine diphosphokinase: AVR78_08945.
Step 9: From the product of step 7: 6-(Hydroxymethyl)-7,8-dihydropterin => Dihydropteroate. 6-(Hydroxymethyl)-7,8-dihydropterin + 4-Aminobenzoate <=> Dihydropteroate + H2O (R03066, EC 2.5.1.15). Catalysed by dihydropteroate synthase: AVR78_01790; dihydropteroate synthase type 1: AVR78_27130.
Step 10: From the product of step 8: 6-Hydroxymethyl-7,8-dihydropterin diphosphate => Dihydropteroate. 6-Hydroxymethyl-7,8-dihydropterin diphosphate + 4-Aminobenzoate <=> Diphosphate + Dihydropteroate (R03067, EC 2.5.1.15). Catalysed by dihydropteroate synthase: AVR78_01790; dihydropteroate synthase type 1: AVR78_27130.
Step 11: Dihydropteroate => Dihydrofolate. ATP + Dihydropteroate + L-Glutamate <=> ADP + Orthophosphate + Dihydrofolate (R02237, EC 6.3.2.12, 6.3.2.17). Catalysed by dihydrofolate synthase / folylpolyglutamate synthase: AVR78_22830.
Step 12: Dihydrofolate <=> Tetrahydrofolate. Tetrahydrofolate + NAD+ <=> Dihydrofolate + NADH + H+ (R00936, EC 1.5.1.3). Catalysed by dihydrofolate reductase: folA (AVR78_08425); dihydromonapterin reductase / dihydrofolate reductase: AVR78_16710. Alternatively: Tetrahydrofolate + NADP+ <=> Dihydrofolate + NADPH + H+ (R00939, EC 1.5.1.3). Catalysed by dihydrofolate reductase: folA; dihydromonapterin reductase / dihydrofolate reductase: AVR78_16710.

PreQ1 biosynthesis, GTP => 7-Aminomethyl-7-deazaguanine (module M00988, complete in this genome)
Step 1: GTP => Formamidopyrimidine nucleoside triphosphate. Reaction R00428 (AVR78_22205), as in step 1 of module M00126.
Step 2: Formamidopyrimidine nucleoside triphosphate => 2,5-Diaminopyrimidine nucleoside triphosphate. Reaction R05046 (AVR78_22205), as in step 2 of module M00126.
Step 3: 2,5-Diaminopyrimidine nucleoside triphosphate => 2,5-Diamino-6-(5'-triphosphoryl-3',4'-trihydroxy-2'-oxopentyl)-amino-4-oxopyrimidine. Reaction R05048 (AVR78_22205), as in step 3 of module M00126.
Step 4: 2,5-Diamino-6-(5'-triphosphoryl-3',4'-trihydroxy-2'-oxopentyl)-amino-4-oxopyrimidine => 7,8-Dihydroneopterin 3'-triphosphate. Reaction R04639 (AVR78_22205), as in step 4 of module M00126.
Step 5: 7,8-Dihydroneopterin 3'-triphosphate => 6-Carboxy-5,6,7,8-tetrahydropterin. 7,8-Dihydroneopterin 3'-triphosphate + H2O <=> 6-Carboxy-5,6,7,8-tetrahydropterin + Acetaldehyde + Triphosphate (R09959, EC 4.1.2.50). Catalysed by 6-pyruvoyltetrahydropterin/6-carboxytetrahydropterin synthase: AVR78_25400.
Step 6: 6-Carboxy-5,6,7,8-tetrahydropterin => 7-Carboxy-7-carbaguanine. 6-Carboxy-5,6,7,8-tetrahydropterin <=> 7-Carboxy-7-carbaguanine + Ammonia (R10002, EC 4.3.99.3). Catalysed by 7-carboxy-7-deazaguanine synthase: AVR78_25405.
Step 7: 7-Carboxy-7-carbaguanine => 7-Cyano-7-carbaguanine. 2 ATP + Ammonia + 7-Carboxy-7-carbaguanine <=> 2 AMP + 2 Diphosphate + 7-Cyano-7-carbaguanine (R09978, EC 6.3.4.20). Catalysed by 7-cyano-7-deazaguanine synthase: AVR78_10400.
Step 8: 7-Cyano-7-carbaguanine => 7-Aminomethyl-7-carbaguanine. 7-Aminomethyl-7-carbaguanine + 2 NADP+ <=> 7-Cyano-7-carbaguanine + 2 NADPH + 2 H+ (R07605, EC 1.7.1.13). Catalysed by 7-cyano-7-deazaguanine reductase: AVR78_25485.

Molybdenum cofactor biosynthesis, GTP => molybdenum cofactor (module M00880, complete in this genome)
Step 1: GTP => (8S)-3',8-Cyclo-7,8-dihydroguanosine 5'-triphosphate. GTP + S-Adenosyl-L-methionine + Reduced acceptor <=> (8S)-3',8-Cyclo-7,8-dihydroguanosine 5'-triphosphate + 5'-Deoxyadenosine + L-Methionine + Acceptor (R09394, EC 4.1.99.22). Catalysed by GTP 3',8-cyclase: moaA (AVR78_12760).
Step 2: (8S)-3',8-Cyclo-7,8-dihydroguanosine 5'-triphosphate => Precursor Z. (8S)-3',8-Cyclo-7,8-dihydroguanosine 5'-triphosphate + H2O <=> Precursor Z + Diphosphate (R11372, EC 4.6.1.17). Catalysed by cyclic pyranopterin monophosphate synthase: AVR78_12770.
Step 3: Precursor Z => Molybdopterin. Precursor Z + 2 Thiocarboxy-[sulfur-carrier protein] <=> Molybdopterin + 2 Sulfur-carrier protein (R09395, EC 2.8.1.12). Catalysed by molybdopterin synthase catalytic subunit: moaE (AVR78_12780).
Step 4: Molybdopterin => Adenylated molybdopterin. ATP + Molybdopterin <=> Diphosphate + Adenylated molybdopterin (R09726, EC 2.7.7.75). Catalysed by molybdopterin adenylyltransferase: AVR78_12765; molybdopterin adenylyltransferase: AVR78_08240.
Step 5: Adenylated molybdopterin => Molybdoenzyme molybdenum cofactor. Adenylated molybdopterin + Molybdate <=> Molybdoenzyme molybdenum cofactor + AMP + H2O (R09735, EC 2.10.1.1). Catalysed by molybdopterin molybdotransferase: AVR78_13030.

Further reactions
* GTP => 2,5-Diamino-6-(5-phospho-D-ribosylamino)pyrimidin-4(3H)-one. GTP + 4 H2O <=> Formate + 2,5-Diamino-6-(5-phospho-D-ribosylamino)pyrimidin-4(3H)-one + 2 Orthophosphate (R00425, EC 3.5.4.25). Catalysed by GTP cyclohydrolase II: AVR78_15785.
* 7,8-Dihydroneopterin 3'-triphosphate => 6-Pyruvoyltetrahydropterin. 7,8-Dihydroneopterin 3'-triphosphate <=> 6-Pyruvoyltetrahydropterin + Triphosphate (R04286, EC 4.2.3.12). Catalysed by 6-pyruvoyltetrahydropterin/6-carboxytetrahydropterin synthase: AVR78_25400.
* 7,8-Dihydroneopterin 3'-triphosphate <=> 7,8-Dihydromonapterin 3'-triphosphate (R11082, EC 5.1.99.7). Catalysed by D-erythro-7,8-dihydroneopterin triphosphate epimerase: AVR78_22760.
* 7,8-Dihydroneopterin => 7,8-Dihydroxanthopterin. 7,8-Dihydroneopterin + Oxygen <=> 7,8-Dihydroxanthopterin + Formate + Glycolaldehyde (R11037, EC 1.13.11.81). Catalysed by 7,8-dihydroneopterin aldolase/epimerase/oxygenase: folB.
* 7,8-Dihydroneopterin <=> 7,8-Dihydromonapterin (R11073, EC 5.1.99.8). Catalysed by 7,8-dihydroneopterin aldolase/epimerase/oxygenase: folB.
* 7,8-Dihydromonapterin => 5,6,7,8-Tetrahydromonapterin. 5,6,7,8-Tetrahydromonapterin + NADP+ <=> 7,8-Dihydromonapterin + NADPH + H+ (R11019, EC 1.5.1.50). Catalysed by dihydromonapterin reductase / dihydrofolate reductase: AVR78_16710.
* Dihydrofolate <=> Folate. Dihydrofolate + NAD+ <=> Folate + NADH + H+ (R02235, EC 1.5.1.3). Catalysed by dihydrofolate reductase: folA.
* Folate => Tetrahydrofolate. Tetrahydrofolate + 2 NAD+ <=> Folate + 2 NADH + 2 H+ (R00937, EC 1.5.1.3). Catalysed by dihydrofolate reductase: folA.
* Tetrahydrofolate <=> THF-L-glutamate. ATP + Tetrahydrofolate + L-Glutamate <=> ADP + Orthophosphate + THF-L-glutamate (R00942, EC 6.3.2.17). Catalysed by dihydrofolate synthase / folylpolyglutamate synthase: AVR78_22830.
* Folate => Tetrahydrofolate. Tetrahydrofolate + 2 NADP+ <=> Folate + 2 NADPH + 2 H+ (R00940, EC 1.5.1.3). Catalysed by dihydrofolate reductase: folA.
* Dihydrofolate <=> Folate. Dihydrofolate + NADP+ <=> Folate + NADPH + H+ (R02236, EC 1.5.1.3). Catalysed by dihydrofolate reductase: folA.
* 7,8-Dihydrobiopterin => Tetrahydrobiopterin. Tetrahydrobiopterin + NADP+ <=> 7,8-Dihydrobiopterin + NADPH + H+ (R11765, EC 1.5.1.3). Catalysed by dihydrofolate reductase: folA.
* Molybdoenzyme molybdenum cofactor => Guanylyl molybdenum cofactor. Molybdoenzyme molybdenum cofactor + GTP <=> Guanylyl molybdenum cofactor + Diphosphate (R11581, EC 2.7.7.77). Catalysed by molybdenum cofactor guanylyltransferase: mobA (AVR78_04680).
* Chorismate => 4-Amino-4-deoxychorismate. Chorismate + L-Glutamine <=> 4-Amino-4-deoxychorismate + L-Glutamate (R01716, EC 2.6.1.85). Catalysed by para-aminobenzoate synthetase component II: AVR78_02575; para-aminobenzoate synthetase component I: pabB (AVR78_20725).
* 4-Amino-4-deoxychorismate => 4-Aminobenzoate. 4-Amino-4-deoxychorismate <=> 4-Aminobenzoate + Pyruvate (R05553, EC 4.1.3.38). Catalysed by 4-amino-4-deoxychorismate lyase: AVR78_14515.
* THF-polyglutamate <=> THF-polyglutamate. ATP + THF-polyglutamate(n) + L-Glutamate <=> ADP + Orthophosphate + THF-polyglutamate(n+1) (R04241, EC 6.3.2.17). Catalysed by dihydrofolate synthase / folylpolyglutamate synthase: AVR78_22830.

Modules complete in this genome
* Tetrahydrofolate biosynthesis, GTP => THF (M00126)
* Molybdenum cofactor biosynthesis, GTP => molybdenum cofactor (M00880)
* PreQ1 biosynthesis, GTP => 7-Aminomethyl-7-deazaguanine (M00988)
